A KEGG organism pathway
Organism: Parasynechococcus marenigrum (Prokaryotes > Bacteria > Cyanobacteriota > Parasynechococcus)
The steps and any description are KEGG's general ones. This genome's genes are matched to them by orthology.

Genes
* apcA (SYNW0485): allophycocyanin alpha chain [K02092]
* apcB (SYNW0484): allophycocyanin beta chain [K02093]
* apcC (SYNW0483): linker polypeptide, allophycocyanin-associated [K02094]
* apcD (SYNW1229): allophycocyanin alpha-B chain [K02095]
* apcE (SYNW0486): anchor polypeptide LCM [K02096]
* apcF (SYNW1074): phycobilisome core component-allophycocyanin beta-18 subunit [K02097]
* rpcA (SYNW2023): R-phycocyanin II alpha chain [K02284]
* rpcB (SYNW2022): R-phycocyanin II beta chain [K02285]
* SYNW1989: Possible phycobilisome linker polypeptide [K02286]
* SYNW2025: putative phycocyanobilin lyase alpha and beta fusion protein [K20713; EC 4.4.1.33]
* cpcG2 (SYNW1997): possible phycobilisome rod-core linker polypeptide (L-RC 28.5) [K02290]
* cpcG1 (SYNW0314): phycobilisome rod-core linker polypeptide cpcG (L-RC 28.5) [K02290]
* cpeA (SYNW2016): C-phycoerythrin class I alpha chain [K05376]
* mpeA (SYNW2009): C-phycoerythrin class II alpha chain [K05376]
* mpeB (SYNW2008): C-phycoerythrin class II beta chain [K05377]
* cpeB (SYNW2017): C-phycoerythrin class I beta chain [K05377]
* cpeC (SYNW1999): phycobilisome linker polypeptide [K05378]
* mpeC (SYNW2010): C-phycoerythrin class II gamma chain, linker polypeptide [K05378]
* SYNW2000: Phycobilisome linker polypeptide [K05379]
* cpeE (SYNW2001): possible phycobilisome linker polypeptide [K05380]
* cpeR (SYNW2004): CpeR homolog, phycoerythrin linker-proteins region [K05381]
* cpeS (SYNW2002): conserved hypothetical protein CpeS [K05382]
* cpeT (SYNW2003): CpeT homolog [K05383]
* mpeU (SYNW2011): bilin biosynthesis protein MpeU (PBS lyase HEAT-like repeat) [K05384]
* cpeY (SYNW2013): putative bilin biosynthesis protein (CpeY) [K05385]
* SYNW2007: similar to cpeY [K05385]
* cpeZ (SYNW2012): putative bilin biosynthesis protein cpeZ [K05386]

The pathway described above: Photosynthesis - antenna proteins - Parasynechococcus marenigrum
KEGG pathway syw00196
Class: Metabolism > Energy metabolism
